Lysine biosynthesis in Thermotoga neapolitana DSM 4359
Subsystem of EMBL GEMs Thermotoga neapolitana DSM 4359, a genome-scale metabolic model of Thermotoga neapolitana DSM 4359. It holds 4 reactions and 3 genes.
The model file names no subsystems; reactions are grouped by the subsystem or pathway that their identifiers have in BiGG, VMH, KEGG or MetaCyc, so a group may be only a fragment of its pathway.

1. Dihydrodipicolinate reductase (NADH) reversible (DHDPRx_r), EC 1.3.1.26
   2,3-Dihydrodipicolinate + H+ + NADH ⇌ NAD+ + 2,3,4,5-Tetrahydrodipicolinate  (cytosol)
   Genes: WP_015919466.1

2. L-2,3,4,5-tetrahydrodipicolinate N2-acetyltransferase (THPAT), EC 2.3.1.89
   Acetyl-CoA + H2O + 2,3,4,5-Tetrahydrodipicolinate → CoA + N-Acetyl-L-2-amino-6-oxopimelate  (cytosol)
   Genes: WP_081434637.1

3. E N-acetyl-L,L-diaminopimelate aminotransferase (ADAPAT), EC 2.6.1.-
   L-Glutamate + N-Acetyl-L-2-amino-6-oxopimelate ⇌ 2-Oxoglutarate + N6-Acetyl-LL-2,6-diaminoheptanedioate  (cytosol)

4. N-acetyl-L,L-diaminopimelate deacetylase (DAPDA), EC 3.5.1.47
   H2O + N6-Acetyl-LL-2,6-diaminoheptanedioate ⇌ LL-2,6-Diaminoheptanedioate + Acetate  (cytosol)
   Genes: WP_015919470.1

Genes: WP_015919470.1, WP_015919466.1, WP_081434637.1